# Aflatoxin biosynthesis - Pochonia chlamydosporia
KEGG pathway pchm00254
Organism: Pochonia chlamydosporia (Eukaryotes > Fungi > Ascomycetes > Sordariomycetes)
The steps and any description are KEGG's general ones. This genome's genes are matched to them by orthology.
Only part of this genome's gene assignments is listed here.
Class: Metabolism > Biosynthesis of other secondary metabolites

Reactions:
- Acetyl-CoA => Malonyl-CoA. ATP + Acetyl-CoA + HCO3- <=> ADP + Orthophosphate + Malonyl-CoA (R00742, EC 6.4.1.2). Catalysed by acetyl-CoA carboxylase / biotin carboxylase 1: VFPPC_02234.
